# Selenocompound metabolism - Methylobacterium aquaticum
KEGG pathway maqu00450
Organism: Methylobacterium aquaticum (Prokaryotes > Bacteria > Alphaproteobacteria > Methylobacterium)
Projected from a reference pathway through KEGG orthologs, so not all of it need apply to this organism.
Class: Metabolism > Metabolism of other amino acids

Reactions
L-Selenocysteine => L-Alanine + Hydrogen selenide. L-Selenocysteine + Reduced acceptor <=> Hydrogen selenide + L-Alanine + Acceptor (R03599, EC 4.4.1.16). Catalysed by cysteine desulfurase / selenocysteine lyase: egtE (Maq22A_c16320).
Selenate => Adenylyl selenate. ATP + Selenate <=> Diphosphate + Adenylyl selenate (R04929, EC 2.7.7.4). Catalysed by sulfate adenylyltransferase subunit 1: cysN (Maq22A_c18930); sulfate adenylyltransferase subunit 2: cysH (Maq22A_c18935).
L-Selenocysteine => L-Selenocystathionine. O-Phosphorylhomoserine + L-Selenocysteine <=> L-Selenocystathionine + Orthophosphate (R04944, EC 2.5.1.48). Catalysed by cystathionine gamma-synthase: metC (Maq22A_1p33585), metC (Maq22A_c01125).
L-Selenocystathionine => Selenohomocysteine. L-Selenocystathionine + H2O <=> Selenohomocysteine + Ammonia + Pyruvate (R04941, EC 4.4.1.13). Catalysed by cysteine-S-conjugate beta-lyase: metC (Maq22A_c17765), metC (Maq22A_c22815).
Selenohomocysteine => L-Selenomethionine. Selenohomocysteine + 5-Methyltetrahydropteroyltri-L-glutamate <=> L-Selenomethionine + Tetrahydropteroyltri-L-glutamate (R09365, EC 2.1.1.13). Catalysed by 5-methyltetrahydrofolate--homocysteine methyltransferase: metH (Maq22A_1p31140).
L-Selenomethionine => Methaneselenol. L-Selenomethionine + H2O <=> Methaneselenol + Ammonia + 2-Oxobutanoate (R04770, EC 4.4.1.11). Catalysed by methionine-gamma-lyase: metC (Maq22A_c06180).
L-Selenomethionine => Selenomethionyl-tRNA(Met). ATP + L-Selenomethionine + tRNA(Met) <=> AMP + Diphosphate + Selenomethionyl-tRNA(Met) (R04773, EC 6.1.1.10). Catalysed by methionyl-tRNA synthetase: metG (Maq22A_c17165).
L-Selenocysteine => L-Selenocystathionine. O-Succinyl-L-homoserine + L-Selenocysteine <=> L-Selenocystathionine + Succinate (R04946, EC 2.5.1.48). Catalysed by cystathionine gamma-synthase: metC.
Selenate => Selenite. Selenite + H2O + Ferricytochrome c <=> Selenate + Ferrocytochrome c (R07229, EC 1.97.1.9). Catalysed by putative selenate reductase molybdopterin-binding subunit: coxL (Maq22A_c27635).
Selenite => Hydrogen selenide. Hydrogen selenide + 3 NADP+ + 3 H2O <=> Selenite + 3 NADPH + 5 H+ (R03596, EC 1.8.1.9). Catalysed by thioredoxin reductase (NADPH): trxB (Maq22A_c02110).
Methylselenic acid => Methaneselenol. 2 NADPH + 2 H+ + Methylselenic acid <=> 2 NADP+ + 2 H2O + Methaneselenol (R09372, EC 1.8.1.9). Catalysed by thioredoxin reductase (NADPH): trxB.
